S-adenosyl-L-methionine biosynthesis in Maridesulfovibrio gilichinskyi

Class: Amino-acid biosynthesis. Proteins placed by automatic annotation (unreviewed entries).

Sub-pathway: S-adenosyl-L-methionine from L-methionine
Step 1 of 1: methionine adenosyltransferase (EC 2.5.1.6). Genes: metK (SAMN06295933_0022, A0A1X7C0G3)
  L-methionine + ATP + H2O = S-adenosyl-L-methionine + phosphate + diphosphate [RHEA:21080]
